Organism: Arenicella xantha. Proteins placed by automatic annotation (unreviewed entries).

Sub-pathway: lipid IV(A) from (3R)-3-hydroxytetradecanoyl-[acyl-carrier-protein] and UDP-N-acetyl-alpha-D-glucosamine
Step 1 of 6: acyl-[acyl-carrier-protein]--UDP-N-acetylglucosamine O-acyltransferase (EC 2.3.1.129). Genes: lpxA (DFR28_102355, A0A395JMT4)
  a (3R)-hydroxyacyl-[ACP] + UDP-N-acetyl-alpha-D-glucosamine = a UDP-3-O-[(3R)-3-hydroxyacyl]-N-acetyl-alpha-D-glucosamine + holo-[ACP] [RHEA:67812]
Step 2 of 6: UDP-3-O-acyl-N-acetylglucosamine deacetylase (EC 3.5.1.108). Genes: lpxC (DFR28_103304, A0A395JLH8)
  a UDP-3-O-[(3R)-3-hydroxyacyl]-N-acetyl-alpha-D-glucosamine + H2O = a UDP-3-O-[(3R)-3-hydroxyacyl]-alpha-D-glucosamine + acetate [RHEA:67816]
Step 4 of 6: UDP-2,3-diacylglucosamine diphosphatase (EC 3.6.1.54). Genes: lpxH (DFR28_102385, A0A395JMW9)
  UDP-2-N,3-O-bis[(3R)-3-hydroxytetradecanoyl]-alpha-D-glucosamine + H2O = 2-N,3-O-bis[(3R)-3-hydroxytetradecanoyl]-alpha-D-glucosaminyl 1-phosphate + UMP + 2 H(+) [RHEA:25213]
Step 6 of 6: tetraacyldisaccharide 4'-kinase (EC 2.7.1.130). Genes: lpxK (DFR28_102246, A0A395JQ43)
  a lipid A disaccharide + ATP = a lipid IVA + ADP + H(+) [RHEA:67840]

Pathway: lipid IV(A) biosynthesis (glycolipid biosynthesis) in Arenicella xantha.
